MapMan bin: Protein homeostasis > autophagy > phagophore expansion > ATG12-ATG5-ATG16 conjugation system > regulatory factor (ATG16)
Species: Aegilops tauschii
Database: MapMan bin assignment (PLAZA 5.0)
Identifier: 19.3.3.3.3
Parent bin: Protein homeostasis > autophagy > phagophore expansion > ATG12-ATG5-ATG16 conjugation system

Genes assigned to this bin (1):
- AET5Gv20897100
